Target: VSX1
Organism: Homo sapiens
Evidence: text mining, prediction, high-throughput screens or automatic expansion of pathway diagrams; not curated as such by hand
Identifier: Q9NZR4
Protein name: Visual system homeobox 1

Text-mined or predicted regulation:
ISL1 (Insulin gene enhancer protein ISL-1) induces transcription of VSX1 [GEREDB; PMID 18003851]
VSX1 (Visual system homeobox 1) induces transcription of VSX1 [ExTRI; PMID 17919464]
VSX2 (Visual system homeobox 2) induces transcription of VSX1 [ExTRI; PMID 17919464]
Transcription factors without a cited paper, each regulates transcription of VSX1: CEBPA, CTCF, E2F4, ESR1, ETS1, FOS, GATA3, HNF4A, MITF, STAT1, TFAP2C [PAZAR, DoRothEA confidence D]; PCGF2 [ReMap, DoRothEA confidence D]; REST [ENCODE-proximal]

Intercellular roles and location: intracellular